L-histidine biosynthesis in Bifidobacterium olomucense

Class: Amino-acid biosynthesis. Proteins placed by automatic annotation (unreviewed entries).

Sub-pathway: L-histidine from 5-phospho-alpha-D-ribose 1-diphosphate
Step 1 of 9: ATP phosphoribosyltransferase (EC 2.4.2.17). Genes: hisG (G1C97_0895, A0A7Y0EYY6)
  1-(5-phospho-beta-D-ribosyl)-ATP + diphosphate = 5-phospho-alpha-D-ribose 1-diphosphate + ATP [RHEA:18473]
Step 2 of 9: phosphoribosyl-ATP diphosphatase (EC 3.6.1.31). Genes: hisE (G1C97_0894, A0A7Y0EWZ2)
  1-(5-phospho-beta-D-ribosyl)-ATP + H2O = 1-(5-phospho-beta-D-ribosyl)-5'-AMP + diphosphate + H(+) [RHEA:22828]
Step 3 of 9: phosphoribosyl-AMP cyclohydrolase (EC 3.5.4.19); phosphoribosyl-ATP diphosphatase (EC 3.6.1.31). Genes: hisI (G1C97_0956, A0A7Y0EX30)
  1-(5-phospho-beta-D-ribosyl)-5'-AMP + H2O = 1-(5-phospho-beta-D-ribosyl)-5-[(5-phospho-beta-D-ribosylamino)methylideneamino]imidazole-4-carboxamide [RHEA:20049]
  1-(5-phospho-beta-D-ribosyl)-ATP + H2O = 1-(5-phospho-beta-D-ribosyl)-5'-AMP + diphosphate + H(+) [RHEA:22828]
Step 4 of 9: 1-(5-phosphoribosyl)-5-[(5-phosphoribosylamino)methylideneamino]imidazole-4-carboxamide isomerase (EC 5.3.1.16). Genes: hisA (G1C97_0727, A0A7Y0EWM5)
  1-(5-phospho-beta-D-ribosyl)-5-[(5-phospho-beta-D-ribosylamino)methylideneamino]imidazole-4-carboxamide = 5-[(5-phospho-1-deoxy-D-ribulos-1-ylimino)methylamino]-1-(5-phospho-beta-D-ribosyl)imidazole-4-carboxamide [RHEA:15469]
Step 5 of 9: imidazole glycerol-phosphate synthase (EC 4.3.2.10). Genes: hisF (G1C97_0957, A0A7Y0EXQ5)
  5-[(5-phospho-1-deoxy-D-ribulos-1-ylimino)methylamino]-1-(5-phospho-beta-D-ribosyl)imidazole-4-carboxamide + L-glutamine = D-erythro-1-(imidazol-4-yl)glycerol 3-phosphate + 5-amino-1-(5-phospho-beta-D-ribosyl)imidazole-4-carboxamide + L-glutamate + H(+) [RHEA:24793]
Step 5 of 9: imidazole glycerol-phosphate synthase (EC 4.3.2.10); glutaminase (EC 3.5.1.2). Genes: hisH (G1C97_0728, A0A7Y0EWT5)
  5-[(5-phospho-1-deoxy-D-ribulos-1-ylimino)methylamino]-1-(5-phospho-beta-D-ribosyl)imidazole-4-carboxamide + L-glutamine = D-erythro-1-(imidazol-4-yl)glycerol 3-phosphate + 5-amino-1-(5-phospho-beta-D-ribosyl)imidazole-4-carboxamide + L-glutamate + H(+) [RHEA:24793]
  L-glutamine + H2O = L-glutamate + NH4(+) [RHEA:15889]
Step 6 of 9: imidazoleglycerol-phosphate dehydratase (EC 4.2.1.19). Genes: hisB (G1C97_0730, A0A7Y0EYQ1)
  D-erythro-1-(imidazol-4-yl)glycerol 3-phosphate = 3-(imidazol-4-yl)-2-oxopropyl phosphate + H2O [RHEA:11040]
Step 7 of 9: histidinol-phosphate transaminase (EC 2.6.1.9). Genes: hisC (G1C97_0732, A0A7Y0EXB2)
  L-histidinol phosphate + 2-oxoglutarate = 3-(imidazol-4-yl)-2-oxopropyl phosphate + L-glutamate [RHEA:23744]
Step 9 of 9: histidinol dehydrogenase (EC 1.1.1.23). Genes: hisD (G1C97_0733, A0A7Y0EWM0)
  L-histidinol + 2 NAD(+) + H2O = L-histidine + 2 NADH + 3 H(+) [RHEA:20641]
